A KEGG organism pathway
Organism: Pseudomyxococcus hansupus (Prokaryotes > Bacteria > Myxococcota > Pseudomyxococcus)
Derived from the reference map by orthology, which does not show that the pathway is active here.
Only part of this genome's gene assignments is listed here.

[Reactions]
  D-Glucose 1-phosphate => dTDP-glucose. dTTP + D-Glucose 1-phosphate <=> Diphosphate + dTDP-glucose (R02328, EC 2.7.7.24). Catalysed by glucose-1-phosphate thymidylyltransferase: A176_002286.
  dTDP-glucose => dTDP-4-oxo-6-deoxy-D-glucose. dTDP-glucose <=> dTDP-4-oxo-6-deoxy-D-glucose + H2O (R06513, EC 4.2.1.46). Catalysed by dTDP-glucose 4,6-dehydratase: A176_002284, A176_003408.

The pathway described above: Acarbose and validamycin biosynthesis - Pseudomyxococcus hansupus
KEGG pathway mym00525
Class: Metabolism > Biosynthesis of other secondary metabolites
